TRNA-queuosine biosynthesis in Aliirhizobium smilacinae

Class: tRNA modification. Proteins placed by automatic annotation (unreviewed entries).

Member: preQ1 synthase (EC 1.7.1.13). Genes: queF (FHP24_17210, A0A5C4XHI4)
  7-aminomethyl-7-carbaguanine + 2 NADP(+) = 7-cyano-7-carbaguanine + 2 NADPH + 3 H(+) [RHEA:13409]
Member: tRNA-guanosine(34) preQ1 transglycosylase (EC 2.4.2.29). Genes: tgt (FHP24_17975, A0A5C4XHF0)
  7-aminomethyl-7-carbaguanine + guanosine(34) in tRNA = 7-aminomethyl-7-carbaguanosine(34) in tRNA + guanine [RHEA:24104]
Member: S-adenosylmethionine:tRNA ribosyltransferase-isomerase (EC 2.4.99.17). Genes: queA (FHP24_17980, A0A5C4XEQ9)
  7-aminomethyl-7-carbaguanosine(34) in tRNA + S-adenosyl-L-methionine = epoxyqueuosine(34) in tRNA + adenine + L-methionine + 2 H(+) [RHEA:32155]
